# Monobactam biosynthesis - Curtobacterium citreum
KEGG pathway ccit00261
Organism: Curtobacterium citreum (Prokaryotes > Bacteria > Actinomycetota > Curtobacterium)
Projected from a reference pathway through KEGG orthologs, so not all of it need apply to this organism.
Class: Metabolism > Biosynthesis of other secondary metabolites

Reactions
L-Aspartate => 4-Phospho-L-aspartate. ATP + L-Aspartate <=> ADP + 4-Phospho-L-aspartate (R00480, EC 2.7.2.4). Catalysed by aspartate kinase: QPK07_11210.
Pyruvate + L-Aspartate 4-semialdehyde => (2S,4S)-4-Hydroxy-2,3,4,5-tetrahydrodipicolinate. L-Aspartate 4-semialdehyde + Pyruvate <=> (2S,4S)-4-Hydroxy-2,3,4,5-tetrahydrodipicolinate + H2O (R10147, EC 4.3.3.7). Catalysed by 4-hydroxy-tetrahydrodipicolinate synthase: dapA (QPK07_05605).
(2S,4S)-4-Hydroxy-2,3,4,5-tetrahydrodipicolinate => 2,3,4,5-Tetrahydrodipicolinate. 2,3,4,5-Tetrahydrodipicolinate + NAD+ + H2O <=> (2S,4S)-4-Hydroxy-2,3,4,5-tetrahydrodipicolinate + NADH + H+ (R04198, EC 1.17.1.8). Catalysed by 4-hydroxy-tetrahydrodipicolinate reductase: QPK07_05580.
(2S,4S)-4-Hydroxy-2,3,4,5-tetrahydrodipicolinate => 2,3,4,5-Tetrahydrodipicolinate. 2,3,4,5-Tetrahydrodipicolinate + NADP+ + H2O <=> (2S,4S)-4-Hydroxy-2,3,4,5-tetrahydrodipicolinate + NADPH + H+ (R04199, EC 1.17.1.8). Catalysed by 4-hydroxy-tetrahydrodipicolinate reductase: QPK07_05580.

Other genes on the map
QPK07_11205: aspartate-semialdehyde dehydrogenase [K00133; EC 1.2.1.11]
